Alternate Carbon Metabolism in Marinobacterium jannaschii DSM 6295
Subsystem of EMBL GEMs Marinobacterium jannaschii DSM 6295, a genome-scale metabolic model of Marinobacterium jannaschii DSM 6295. It holds 61 reactions and 69 genes.
The model file names no subsystems; reactions are grouped by the subsystem or pathway that their identifiers have in BiGG, VMH, KEGG or MetaCyc, so a group may be only a fragment of its pathway.

1. 2hh24dd hydratase (2HH24DDH1)
   H2O + 2-Hydroxyhepta-2-4-dienedioate -> 2,4-Dihydroxyhept-2-enedioate  (cytosol)
   Genes: WP_051559783.1

2. 2,4-dihydroxyhept-2-ene-1,7-dioic acid aldolase (DHEDAA), EC 4.1.2.52
   2,4-Dihydroxyhept-2-enedioate -> Pyruvate + Succinic semialdehyde  (cytosol)

3. Methylisocitrate lyase (MCITL2), EC 4.1.3.30
   Methylisocitrate <-> Pyruvate + Succinate  (cytosol)
   Genes: WP_027856976.1

4. 3-oxoacid CoA-transferase (Succinyl-CoA: 3-methylbutanoate) (OCOAT2r)
   Succinyl-CoA + 3-Methylbutanoic acid <-> Succinate + Isovaleryl-CoA  (cytosol)

5. 4-methyl-2-oxopentaoate dehydrogenase (ferredoxin) (VOR1b)
   4-Methyl-2-oxopentanoate + CoA + Ferredoxin (oxidized form 4:2) <-> CO2 + H+ + Isovaleryl-CoA + Ferredoxin (reduced form 4:2)  (cytosol)

6. 3-hydroxycinnamate hydroxylase (3HCINNMH), EC 1.14.13.127
   3-hydroxycinnamic acid + H+ + NADH + O2 -> 2,3-dihydroxicinnamic acid + H2O + NAD+  (cytosol)
   Genes: WP_027856936.1

7. 2,3-dihydroxycinnamate 1,2-dioxygenase (DHCINDO), EC 1.13.11.16
   2,3-dihydroxicinnamic acid + O2 -> H+ + 2-hydroxy-6-ketononatrienedioate  (cytosol)

8. 2-hydroxy-6-ketononotrienedioate hydrolase (HKNTDH), EC 3.7.1.14
   H2O + 2-hydroxy-6-ketononatrienedioate -> Fumarate + H+ + 2-Oxopent-4-enoate  (cytosol)
   Genes: WP_027857968.1

9. 2-oxopent-4-enoate hydratase (OP4ENH), EC 4.2.1.80
   H2O + 2-Oxopent-4-enoate -> 4-Hydroxy-2-oxopentanoate  (cytosol)
   Genes: WP_027855955.1 or WP_051559783.1

10. 4-hydroxy-2-oxopentanoate aldolase (HOPNTAL), EC 4.1.3.39
   4-Hydroxy-2-oxopentanoate -> Acetaldehyde + Pyruvate  (cytosol)
   Genes: WP_027855957.1

11. Aldehyde dehydrogenase (acetaldehyde, NAD) (ALDD2x), EC 1.2.1.5
   Acetaldehyde + H2O + NAD+ -> Acetate + 2 H+ + NADH  (cytosol)
   Genes: WP_027856327.1 or WP_027856564.1 or WP_027856883.1 or WP_027857160.1 or WP_027857310.1 or WP_027857611.1 or WP_027858632.1

12. Aldehyde dehydrogenase (acetaldehyde, NADP) (ALDD2y), EC 1.2.1.5
   Acetaldehyde + H2O + NADP+ -> Acetate + 2 H+ + NADPH  (cytosol)
   Genes: WP_027857611.1

13. Arabinose-5-phosphate isomerase (A5PISO), EC 5.3.1.13
   D-Ribulose 5-phosphate <-> D-Arabinose 5-phosphate  (cytosol)
   Genes: WP_027859328.1

14. N-acetylmuramate 6-phosphate hydrolase (ACM6PH), EC 4.2.1.126
   N-acetylmuramate 6-phosphate + H2O -> N-Acetyl-D-glucosamine 6-phosphate + D-Lactate  (cytosol)

15. N-acetylglucosamine-6-phosphate deacetylase (AGDC), EC 3.5.1.25
   N-Acetyl-D-glucosamine 6-phosphate + H2O -> Acetate + D-Glucosamine 6-phosphate  (cytosol)
   Genes: WP_027859133.1

16. N-acetylmannosamine 6-phosphate epimerase (AMANAPEr), EC 5.1.3.9
   N-Acetyl-D-mannosamine 6-phosphate <-> N-Acetyl-D-glucosamine 6-phosphate  (cytosol)

17. Alcohol dehydrogenase (methanol) (ALCD1), EC 1.1.1.244
   Methanol + NAD+ <-> Formaldehyde + H+ + NADH  (cytosol)
   Genes: WP_027859682.1

18. Alcohol dehydrogenase (glycerol) (ALCD19), EC 1.1.1.72
   D-Glyceraldehyde + H+ + NADH <-> Glycerol + NAD+  (cytosol)
   Genes: WP_027857315.1 or WP_027858944.1

19. Alcohol dehydrogenase (butanol) (ALCD4), EC 1.1.1, 1.1.1.-
   NAD+ + Butanol <-> Butanal + H+ + NADH  (cytosol)
   Genes: WP_027857315.1 or WP_027859682.1

20. Aldehyde dehydrogenase (butanal, NAD) (ALDD4)
   Butanal + H2O + NAD+ -> Butyrate (n-C4:0) + 2 H+ + NADH  (cytosol)
   Genes: WP_027856564.1

21. Aldehyde dehydrogenase (propanal, NADP) (ALDD3y)
   H2O + NADP+ + Propanal -> 2 H+ + NADPH + Propionate (n-C3:0)  (cytosol)
   Genes: WP_027857611.1

22. Acetate-CoA ligase (ADP-forming) (ACCOAL), EC 6.2.1.13
   ATP + CoA + Propionate (n-C3:0) -> ADP + Phosphate + Propanoyl-CoA  (cytosol)
   Genes: WP_027857847.1

23. 2-methylcitrate synthase (MCITS), EC 2.3.3.5
   H2O + Oxaloacetate + Propanoyl-CoA -> 2-Methylcitrate + CoA + H+  (cytosol)
   Genes: WP_027856975.1

24. 2-methylcitrate dehydratase (MCITD), EC 4.2.1.79
   2-Methylcitrate -> Cis-2-Methylaconitate + H2O  (cytosol)

25. 2-methylisocitrate dehydratase (MICITDr), EC 4.2.1.99
   Cis-2-Methylaconitate + H2O <-> Methylisocitrate  (cytosol)
   Genes: WP_027856974.1 or WP_027859089.1

26. Phosphate acetyltransferase (PTA2), EC 2.3.1.8
   Phosphate + Propanoyl-CoA -> CoA + Propanoyl phosphate  (cytosol)
   Genes: WP_027856687.1 or WP_027859533.1

27. Propionate kinase (PPAKr), EC 2.7.2.15
   ADP + Propanoyl phosphate <-> ATP + Propionate (n-C3:0)  (cytosol)
   Genes: WP_027856688.1 or WP_051559831.1

28. N-acetyl-D-mannosamine kinase (AMANK), EC 2.7.1.60
   N-Acetyl-D-mannosamine + ATP -> N-Acetyl-D-mannosamine 6-phosphate + ADP + H+  (cytosol)

29. L-fucose isomerase (ARABDI), EC 5.3.1.3
   D Arabinose <-> D-Ribulose  (cytosol)
   Genes: WP_027858808.1

30. 3,5-cyclic-nucleotide phosphodiesterase (CDGUNPD)
   H2O + Cyclic diguanosine monophosphate -> H+ + 5-Phosphoguanylyl(3->5)guanosine  (cytosol)
   Genes: WP_027856542.1 or WP_027857541.1 or WP_027857559.1 or WP_027858564.1 or WP_027858757.1 or WP_027859403.1 or WP_036228131.1 or WP_036228836.1 or WP_051559775.1 or WP_051559929.1 or WP_051559979.1 or WP_084332466.1

31. Deoxyribokinase (DRBK), EC 2.7.1.15
   ATP + Deoxyribose -> 2-Deoxy-D-ribose 5-phosphate + ADP + H+  (cytosol)

32. Deoxyribose-phosphate aldolase (DRPA), EC 4.1.2.4
   2-Deoxy-D-ribose 5-phosphate -> Acetaldehyde + Glyceraldehyde 3-phosphate  (cytosol)

33. Formyl-CoA Transferase (FORCT), EC 2.8.3.16
   Formyl-CoA + Oxalate <-> Formate + Oxalyl-CoA  (cytosol)
   Genes: WP_027856951.1

34. Glycerol-3-phosphate dehydrogenase (NADP) (G3PD2), EC 1.1.1.94
   Glycerol 3-phosphate + NADP+ <-> Dihydroxyacetone phosphate + H+ + NADPH  (cytosol)
   Genes: WP_027859120.1

35. Galactokinase (GALKr), EC 2.7.1.6
   ATP + D-Galactose <-> ADP + Alpha-D-Galactose 1-phosphate + H+  (cytosol)

36. UDPglucose--hexose-1-phosphate uridylyltransferase (UGLT), EC 2.7.7.12
   Alpha-D-Galactose 1-phosphate + UDPglucose <-> D-Glucose 1-phosphate + UDPgalactose  (cytosol)

37. UDPglucose 4-epimerase (UDPG4E), EC 5.1.3.2
   UDPglucose <-> UDPgalactose  (cytosol)
   Genes: WP_027857885.1 or WP_027859008.1

38. Hydroxypyruvate isomerase (HPYRI), EC 5.3.1.22
   Hydroxypyruvate <-> 2-Hydroxy-3-oxopropanoate  (cytosol)
   Genes: WP_027859656.1

39. Tartronate semialdehyde reductase (TRSARr), EC 1.1.1.60
   2-Hydroxy-3-oxopropanoate + H+ + NADH <-> (R)-Glycerate + NAD+  (cytosol)
   Genes: WP_027856078.1 or WP_027857311.1 or WP_027858197.1 or WP_027859655.1

40. Hydroxypyruvate reductase (NADH) (HPYRRx), EC 1.1.1.81
   H+ + Hydroxypyruvate + NADH -> (R)-Glycerate + NAD+  (cytosol)
   Genes: WP_027857033.1 or WP_027858647.1

41. Hydroxypyruvate reductase (NADPH) (HPYRRy), EC 1.1.1.81
   H+ + Hydroxypyruvate + NADPH -> (R)-Glycerate + NADP+  (cytosol)
   Genes: WP_027858647.1

42. Lactaldehyde dehydrogenase (LCADi), EC 1.2.1.22
   H2O + L-Lactaldehyde + NAD+ -> 2 H+ + L-Lactate + NADH  (cytosol)
   Genes: WP_027856564.1 or WP_027857310.1 or WP_027858944.1

43. Phenylacetate-CoA ligase (PACCOAL), EC 6.2.1.30
   ATP + CoA + Phenylacetic acid -> AMP + Phenylacetyl-CoA + Diphosphate  (cytosol)
   Genes: WP_027856918.1

44. Ring 1,2-phenylacetyl-CoA epoxidase (NADPH) (PACCOAE)
   H+ + NADPH + O2 + Phenylacetyl-CoA -> H2O + NADP+ + Ring 1,2-epoxyphenylacetyl-CoA  (cytosol)
   Genes: WP_027856920.1 and WP_027856921.1 and WP_027856922.1 and WP_027857308.1 and WP_084332501.1

45. Ring 1,2-epoxyphenylacetyl-CoA isomerase (oxepin-CoA forming) (REPHACCOAI)
   Ring 1,2-epoxyphenylacetyl-CoA <-> 2-oxepin-2(3H)-ylideneacetyl-CoA  (cytosol)
   Genes: WP_027856914.1

46. Oxepin-CoA hydrolase/ 3-oxo-5,6-dehydrosuberyl-CoA semialdehyde dehydrogenase (NADP+) (OXCOAHDH)
   2-oxepin-2(3H)-ylideneacetyl-CoA + 2 H2O + NADP+ -> 3-oxo-5,6-dehydrosuberyl-CoA + 2 H+ + NADPH  (cytosol)
   Genes: WP_027856924.1

47. 3-oxo-5,6-dehydrosuberyl-CoA thiolase (OXDHCOAT), EC 2.3.1.223
   3-oxo-5,6-dehydrosuberyl-CoA + CoA -> 2,3-dehydroadipyl-CoA + Acetyl-CoA  (cytosol)
   Genes: WP_027856506.1 and WP_027856914.1

48. 2,3-dehydroadipyl-CoA hydratase (DHACOAH), EC 4.2.1.17
   2,3-dehydroadipyl-CoA + H2O <-> (3S)-3-Hydroxyadipyl-CoA  (cytosol)
   Genes: WP_027856549.1 or WP_027856694.1 or WP_027858228.1

49. 3-hydroxyadipyl-CoA dehydrogenase (NAD+) (HADPCOADH3), EC 1.1.1.35
   (3S)-3-Hydroxyadipyl-CoA + NAD+ <-> H+ + NADH + 3-Oxoadipyl-CoA  (cytosol)

50. Phosphoglycolate phosphatase (PGLYCP), EC 3.1.3.18
   2-Phosphoglycolate + H2O -> Glycolate + Phosphate  (cytosol)
   Genes: WP_027858078.1 or WP_027858138.1

51. Phosphomannomutase (PMANM), EC 5.4.2.8
   D-Mannose 1-phosphate <-> D-Mannose 6-phosphate  (cytosol)
   Genes: WP_027857943.1

52. Mannose-6-phosphate isomerase (MAN6PI), EC 5.3.1.8
   D-Mannose 6-phosphate <-> D-Fructose 6-phosphate  (cytosol)
   Genes: WP_084332446.1

53. Taurine dioxygenase (TAUDO), EC 1.14.11.17
   2-Oxoglutarate + O2 + Taurine -> Aminoacetaldehyde + CO2 + H+ + Sulfite + Succinate  (cytosol)

54. Trehalose-phosphatase (TRE6PP), EC 3.1.3.12
   H2O + Alpha,alpha'-Trehalose 6-phosphate -> Phosphate + Trehalose  (cytosol)
   Genes: WP_051559831.1

55. Alpha,alpha-trehalase (TREH), EC 3.2.1.28
   H2O + Trehalose -> 2 D-Glucose  (cytosol)

56. Xylose isomerase (XYLI2), EC 5.3.1.5
   D-Glucose <-> D-Fructose  (cytosol)

57. Hexokinase (D-fructose:ATP) (HEX7), EC 2.7.1.4
   ATP + D-Fructose -> ADP + D-Fructose 6-phosphate + H+  (cytosol)
   Genes: WP_027859475.1

58. Gamma-glutamyl-gamma aminobutyric acid dehydrogenase (GGGABADr), EC 1.2.1.-
   Gamma-glutamyl-gamma-butyraldehyde + H2O + NADP+ <-> Gamma-glutamyl-gamma aminobutyric acid + 2 H+ + NADPH  (cytosol)
   Genes: WP_027857160.1 or WP_027857310.1

59. Gamma-glutamyl-gamma-aminobutyric acid hydrolase (GGGABAH), EC 3.5.1.94
   Gamma-glutamyl-gamma aminobutyric acid + H2O -> 4-Aminobutanoate + L-Glutamate  (cytosol)

60. Gamma glutamyl putrescine synthase (GGPTRCS), EC 6.3.1.11
   ATP + L-Glutamate + Putrescine -> ADP + Gamma-glutamyl-putrescine + H+ + Phosphate  (cytosol)
   Genes: WP_027857164.1

61. Gamma glutamyl putrescine oxidase (GGPTRCO)
   Gamma-glutamyl-putrescine + H2O + O2 -> Gamma-glutamyl-gamma-butyraldehyde + Hydrogen peroxide + Ammonium  (cytosol)
   Genes: WP_027857185.1

Genes: WP_051559783.1, WP_027856936.1, WP_027859328.1, WP_027857847.1, WP_027859133.1, WP_027859682.1, WP_027857315.1, WP_027858944.1, WP_027856327.1, WP_027856564.1, WP_027856883.1, WP_027857160.1, WP_027857310.1, WP_027857611.1, WP_027858632.1, WP_027858808.1, WP_027856542.1, WP_027857541.1, WP_027857559.1, WP_027858564.1, WP_027858757.1, WP_027859403.1, WP_036228131.1, WP_036228836.1, WP_051559775.1, WP_051559929.1, WP_051559979.1, WP_084332466.1, WP_027856549.1, WP_027856694.1, WP_027858228.1, WP_027856951.1, WP_027859120.1, WP_027857185.1, WP_027857164.1, WP_027859475.1, WP_027857968.1, WP_027855957.1, WP_027859656.1, WP_027857033.1, WP_027858647.1, WP_084332446.1, WP_027856976.1, WP_027856975.1, WP_027856974.1, WP_027859089.1, WP_027855955.1, WP_027856924.1, WP_027856506.1, WP_027856914.1, WP_027856920.1, WP_027856921.1, WP_027856922.1, WP_027857308.1, WP_084332501.1, WP_027856918.1, WP_027858078.1, WP_027858138.1, WP_027857943.1, WP_027856688.1, WP_051559831.1, WP_027856687.1, WP_027859533.1, WP_027856078.1, WP_027857311.1, WP_027858197.1, WP_027859655.1, WP_027857885.1, WP_027859008.1